Type IVB secretion/DNA transfer system in Labrys KNU-23

Genome GCF_008330945.1 (Alphaproteobacteria); 1 of 7 orthologous groups present.

- DotG, Type IVB secretion/DNA transfer system protein DotG/IcmE, contains pentapeptide repeats (COG1357): FZC33_RS11020 (WP_149251072.1, 227 aa)
Not found in this genome: DotC (COG6034), DotD (COG6035), DotE (COG6036), DotF (COG6037), DotH (COG6038), DotN (COG6039)
